Aeromonas sp. INTO2

Carbohydrate-active enzymes of this genome, by CAZy family (locus or protein name [GenBank protein]).
Taxonomy ID: 3416714
Lineage: cellular organisms; Bacteria; Pseudomonadati; Pseudomonadota; Gammaproteobacteria; Aeromonadales; Aeromonadaceae; Aeromonas; unclassified Aeromonas
Glycoside Hydrolases (GH) in 39 proteins; GlycosylTransferases (GT) in 32 proteins; Carbohydrate Esterases (CE) in 3 proteins; Auxiliary Activitys (AA) in 1 proteins; Carbohydrate-Binding Modules (CBM) in 14 proteins

GH1 (2): ACPW74_10670 [XRQ01876.1]; ACPW74_10030 [XRQ01762.1]
GH2 (2): ACPW74_20620 (EbgA) [XRP99505.1]; ACPW74_18795 [XRP99185.1]
GH3 (1): ACPW74_10010 [XRQ01758.1]
GH8 (1): ACPW74_00975 (BcsZ) [XRQ00122.1]
GH9 (1): ACPW74_13595 [XRP98252.1]
GH13 (5): ACPW74_03275 [XRQ00534.1]; ACPW74_10550 [XRQ01857.1]; ACPW74_16165 [XRP98712.1]; ACPW74_22220 [XRP99809.1]; ACPW74_17090 (TreC) [XRP98879.1]
GH18+CBM5+CBM5 (1): ACPW74_02090 [XRQ00317.1]
GH20 (1): ACPW74_12735 [XRP98089.1]
GH23 (8): ACPW74_21390 [XRP99648.1]; ACPW74_12585 [XRQ02068.1]; ACPW74_07920 [XRQ01377.1]; ACPW74_16840 (MltC) [XRP98837.1]; ACPW74_17400 [XRP98934.1]; ACPW74_02000 [XRQ00301.1]; ACPW74_07045 (MltF) [XRQ01224.1]; ACPW74_03750 [XRQ02013.1]
GH23+CBM50+CBM50+CBM50 (1): ACPW74_12550 [XRP98056.1]
GH32 (1): ACPW74_04620 [XRQ00781.1]
GH36 (1): ACPW74_11000 [XRQ01938.1]
GH63 (1): ACPW74_13685 (YgjK) [XRP98269.1]
GH73 (1): ACPW74_05655 (FlgJ) [XRQ00968.1]
GH77 (1): ACPW74_01245 (MalQ) [XRQ00159.1]
GH84 (1): ACPW74_12985 [XRP98137.1]
GH102 (1): ACPW74_08450 (MltA) [XRQ01468.1]
GH103 (3): ACPW74_14370 (MltB) [XRP98387.1]; ACPW74_09815 [XRQ01726.1]; ACPW74_12670 (MltB) [XRP98077.1]
GHnc (1): ACPW74_00670 [XRQ00070.1]
GT1 (1): ACPW74_01690 [XRQ00240.1]
GT2 (5): ACPW74_05395 (fragment) [XRQ00920.1]; ACPW74_00965 (BcsA) [XRQ00120.1]; ACPW74_19275 [XRQ02110.1]; ACPW74_03290 [XRQ00537.1]; ACPW74_02005 [XRQ00302.1]
GT4 (1): ACPW74_05400 [XRQ00921.1]
GT4+CE4 (1): ACPW74_20420 [XRP99472.1]
GT5 (1): ACPW74_16915 (GlgA) [XRP98850.1]
GT9 (6): ACPW74_20435 (fragment) [XRP99475.1]; ACPW74_20450 [XRP99478.1]; ACPW74_20175 [XRP99431.1]; ACPW74_19280 [XRP99276.1]; ACPW74_20445 (fragment) [XRP99477.1]; ACPW74_19270 (WaaF) [XRP99275.1]
GT19 (1): ACPW74_03165 (LpxB) [XRQ00513.1]
GT25 (1): ACPW74_20430 [XRP99474.1]
GT28 (1): ACPW74_17345 (MurG) [XRP98923.1]
GT30 (1): ACPW74_19265 (WaaA) [XRP99274.1]
GT35 (1): ACPW74_08025 [XRQ01396.1]
GT51 (4): ACPW74_11905 (PbpC) [XRP97934.1]; ACPW74_14050 [XRP98328.1]; ACPW74_15915 (MrcB) [XRP98663.1]; ACPW74_09845 (MtgA) [XRQ02054.1]
GT104 (1): ACPW74_14205 (EarP) [XRP98354.1]
GT119 (2): ACPW74_14365 (RodA) [XRP98386.1]; ACPW74_17350 (FtsW) [XRP98924.1]
GT121 (1): ACPW74_20425 [XRP99473.1]
GT122 (1): ACPW74_05390 (fragment) [XRQ00919.1]
GTnc (3): ACPW74_03280 [XRQ00535.1]; ACPW74_11830 (fragment) [XRP97919.1]; ACPW74_05385 [XRQ00918.1]
CE9 (1): ACPW74_12750 (NagA) [XRP98092.1]
CE11 (1): ACPW74_17320 (LpxC) [XRP98919.1]
AA10+CBM73 (1): ACPW74_00895 (GbpA) [XRQ00107.1]
CBM34+GH13 (1): ACPW74_19065 (MalZ) [XRP99235.1]
CBM41+CBM48+GH13 (1): ACPW74_01000 (PulA) [XRQ00127.1]
CBM48+GH13 (2): ACPW74_01250 (GlgB) [XRQ00160.1]; ACPW74_01255 (GlgX) [XRQ00161.1]
CBM50 (2): ACPW74_20865 [XRP99553.1]; ACPW74_01860 [XRQ00274.1]
CBM50+CBM50 (1): ACPW74_16210 [XRP98719.1]
CBM73+GH18+CBM5 (1): ACPW74_15145 [XRP98531.1]
CBMnc (1): ACPW74_20135 [XRP99423.1]